Organism: Planococcus citreus. Proteins placed by automatic annotation (unreviewed entries).

Sub-pathway: (S)-malate from isocitrate
Step 2 of 2: malate synthase (EC 2.3.3.9). Genes: DFR62_0590 (A0A497YHM1)
  glyoxylate + acetyl-CoA + H2O = (S)-malate + CoA + H(+) [RHEA:18181]

Pathway: glyoxylate cycle (carbohydrate metabolism) in Planococcus citreus.
